# Protein biosynthesis > organelle machinery > translation initiation

Organism: Daucus carota
Source: MapMan bin assignment (PLAZA 5.0)

Protein biosynthesis > organelle machinery > translation initiation > methionyl-tRNA formyltransferase (1):
- DCAR_025879

Protein biosynthesis > organelle machinery > translation initiation > initiation factor (IF-1) (1):
DCAR_032520

Protein biosynthesis > organelle machinery > translation initiation > initiation factor (IF-2) (3):
- DCAR_008535
- DCAR_013807
- DCAR_017559

Protein biosynthesis > organelle machinery > translation initiation > initiation factor (IF-3) (2):
DCAR_011887, DCAR_017916

Identifier: 17.7.3
Parent bin: Protein biosynthesis > organelle machinery
Child terms with annotated genes: Protein biosynthesis > organelle machinery > translation initiation > methionyl-tRNA formyltransferase (1); Protein biosynthesis > organelle machinery > translation initiation > initiation factor (IF-1) (1); Protein biosynthesis > organelle machinery > translation initiation > initiation factor (IF-2) (3); Protein biosynthesis > organelle machinery > translation initiation > initiation factor (IF-3) (2)
